Organism: Zostera marina
Source: ZmarinaCyc enzyme list, placed on PMN pathways by enzyme name (computationally predicted pathway/genome database)

Steps:
1. H+ + prephenate => 3-phenyl-2-oxopropanoate + H2O + CO2 (EC 4.2.1.51)
   enzyme: prephenate dehydratase, encoded by Zosma03g03250
2. L-phenylalanine + 2-oxoglutarate <=> 3-phenyl-2-oxopropanoate + L-glutamate (EC 2.6.1.57)
   no enzyme is linked to this step in the database
   follows step 3
3. L-tyrosine + 3-phenyl-2-oxopropanoate <=> 3-(4-hydroxyphenyl)pyruvate + L-phenylalanine (EC 2.6.1.57)
   enzyme: x aminotransferase, encoded by Zosma19g00360, Zosma01g08310, Zosma01g32610, Zosma02g13200, Zosma297g00020
   follows step 1
4. 3-(4-hydroxyphenyl)pyruvate + dioxygen => CO2 + homogentisate (EC 1.13.11.27)
   enzyme: 4-hydroxyphenylpyruvate dioxygenase, encoded by Zosma06g18900

Genes (7): Zosma03g03250, Zosma19g00360, Zosma01g08310, Zosma01g32610, Zosma02g13200, Zosma297g00020, Zosma06g18900

The pathway described above is: L-phenylalanine biosynthesis III (cytosolic, plants)

Identifier: PWY-7432
Pathway class: L-phenylalanine Biosynthesis
Evidence in the reference record: computational

Summary (from the reference record of this pathway):
Phenylalanine is one of the three proteinogenic aromatic amino acids produced only in plants and microorganisms which represents a central metabolite to which a major portion (~30%) of the carbon flux from photosynthesis is being directed [PMID 22554242]. Moreover, L-phenylalanine is precursor for a plethora of compounds which have been shown to be involved in plant defense (flavonoids - [PMID 11743081, 22404468]), signaling and protection (isoflavonoids - [PMID 12644640, 20921162]), reproduction (phenylpropanoids and volatiles - [PMID 20035037]) and general plant fitness (e.g. vitamin E - vitamin E biosynthesis (tocopherols); plastoquinone - plastoquinol-9 biosynthesis I; suberin - suberin monomers biosynthesis). The biosynthesis of L-phenylalanine has been known to comprise two major pathways, the pathway in plants via L-arogenate [PMID 20215586, 17726025] and the pathway via 2-oxo-3-phenylpropanoate utilized in microbes [PMID 15753077]. The plant pathway has been claimed to occur exclusively in plastids (reviewed in [PMID 22554242]). However, this all-plastidal paradigm was challenged when a cytosolic aromatic amino acid transaminase (PPY-AT) was detected in Petunia x hybrida which significantly contributed to the cellular L-phenylalanine biosynthesis. The PPY-AT was shown to exhibit an unusual substrate preference for L-tyrosine as amino donor and 2-oxo-3-phenylpropanoate as substrate forming L-phenylalanine and 4-hydroxyphenylpyruvate. Although PPY-AT also could utilize L-glutamate for L-phenylalanine formation the catalytic efficiency was clearly lower. The tyrosine:phenylpyruvate aminotransferase also catalyzed the corresponding reverse reactions with both co-substrates, i.e. 4-hydroxyphenylpyruvate and 2-oxoglutarate, respectively but with considerably less activity. The new cytosolic aromatic amino acid transaminase step was discussed as mediator for the interconnection of L-tyrosine catabolismus and L-phenylalanine anabolismus which will add another level of complexity to L-phenylalanine metabolism in plants [PMID 24270997]. The exactly same forward and reverse reactions were also carried out by a Cucumis melo aromatic amino acid transaminase [PMID 24270997] which had been previously reported to be involved in the formation of L-phenylalanine-derived volatiles in melon [PMID 20065117]. The generated 4-hydroxyphenylpyruvate produced in the forward reaction with 2-oxo-3-phenylpropanoate and L-tyrosine has been proposed to be involved in the formation of homogentisate which in turn for example feeds into vitamin E (tocopherols and tocotrienols) biosynthesis (e.g. vitamin E biosynthesis (tocotrienols)) [PMID 24270997]. The preceding enzymatic step in the pathway converting prephenate to 2-oxo-3-phenylpropanoate catalyzed by prephenyl dehydratase (PDT) remains to be elucidated although the catalytic activity was observed in extracts from Petunia petals [PMID 24270997].
